Coenzyme A biosynthesis in Flavobacterium alkalisoli

Class: Cofactor biosynthesis. Proteins placed by automatic annotation (unreviewed entries).

Sub-pathway: CoA from (R)-pantothenate
Step 1 of 5: pantothenate kinase (EC 2.7.1.33). Genes: coaX (FUA48_06410, A0A5B9FWX0)
  (R)-pantothenate + ATP = (R)-4'-phosphopantothenate + ADP + H(+) [RHEA:16373]
Step 3 of 5: phosphopantothenoylcysteine decarboxylase (EC 4.1.1.36); phosphopantothenate--cysteine ligase (CTP) (EC 6.3.2.5). Genes: coaBC (FUA48_10320, A0A5B9FSG5)
  N-[(R)-4-phosphopantothenoyl]-L-cysteine + H(+) = (R)-4'-phosphopantetheine + CO2 [RHEA:16793]
  (R)-4'-phosphopantothenate + L-cysteine + CTP = N-[(R)-4-phosphopantothenoyl]-L-cysteine + CMP + diphosphate + H(+) [RHEA:19397]
Step 4 of 5: pantetheine-phosphate adenylyltransferase (EC 2.7.7.3). Genes: coaD (FUA48_17240, A0A5B9FVN4)
  (R)-4'-phosphopantetheine + ATP + H(+) = 3'-dephospho-CoA + diphosphate [RHEA:19801]
Step 5 of 5: dephospho-CoA kinase (EC 2.7.1.24). Genes: coaE (FUA48_10360, A0A5B9FW26)
  3'-dephospho-CoA + ATP = ADP + CoA + H(+) [RHEA:18245]
